CMP-3-deoxy-D-manno-octulosonate biosynthesis in Maribrevibacterium harenarium

Class: Nucleotide-sugar biosynthesis. Proteins placed by automatic annotation (unreviewed entries).

Sub-pathway: CMP-3-deoxy-D-manno-octulosonate from 3-deoxy-D-manno-octulosonate and CTP
Step 1 of 1: 3-deoxy-manno-octulosonate cytidylyltransferase (EC 2.7.7.38). Genes: kdsB (FJM67_10700, A0A501WLD2)
  3-deoxy-alpha-D-manno-oct-2-ulosonate + CTP = CMP-3-deoxy-beta-D-manno-octulosonate + diphosphate [RHEA:23448]
